# Pantothenate and CoA biosynthesis - Streptococcus troglodytae
KEGG pathway strg00770
Organism: Streptococcus troglodytae (Prokaryotes > Bacteria > Bacilli > Streptococcus)
Derived from the reference map by orthology, which does not show that the pathway is active here.
Class: Metabolism > Metabolism of cofactors and vitamins

Coenzyme A biosynthesis, pantothenate => CoA (module M00120, partly present):
1. Pantothenate => D-4'-Phosphopantothenate. ATP + Pantothenate <=> ADP + D-4'-Phosphopantothenate (R03018, EC 2.7.1.33). Catalysed by type I pantothenate kinase: coaA (SRT_09130).
2. D-4'-Phosphopantothenate => (R)-4'-Phosphopantothenoyl-L-cysteine. CTP + D-4'-Phosphopantothenate + L-Cysteine <=> CMP + Diphosphate + (R)-4'-Phosphopantothenoyl-L-cysteine (R04231, EC 6.3.2.5). Catalysed by phosphopantothenate---cysteine ligase (CTP): SRT_09630.
3. (R)-4'-Phosphopantothenoyl-L-cysteine => Pantetheine 4'-phosphate. (R)-4'-Phosphopantothenoyl-L-cysteine <=> Pantetheine 4'-phosphate + CO2 (R03269, EC 4.1.1.36). Catalysed by phosphopantothenoylcysteine decarboxylase: dfp (SRT_09620).
4. Pantetheine 4'-phosphate <=> Dephospho-CoA. Reaction R03035. No gene is listed for this step.
5. Dephospho-CoA => CoA. ATP + Dephospho-CoA <=> ADP + CoA (R00130, EC 2.7.1.24). Catalysed by dephospho-CoA kinase: coaE (SRT_05160).

Further reactions:
L-Valine <=> 3-Methyl-2-oxobutanoic acid. L-Valine + 2-Oxoglutarate <=> 3-Methyl-2-oxobutanoic acid + L-Glutamate (R01214, EC 2.6.1.42). Catalysed by branched-chain amino acid aminotransferase: ilvE (SRT_08430).
CoA + Apo-[acyl-carrier protein] => Acyl-carrier protein + Adenosine 3',5'-bisphosphate. CoA + Apo-[acyl-carrier protein] <=> Adenosine 3',5'-bisphosphate + Acyl-carrier protein (R01625, EC 2.7.8.7, 2.7.8.-). Catalysed by holo-[acyl-carrier protein] synthase: acpS (SRT_03190); 4'-phosphopantetheinyl transferase: SRT_11040, SRT_19720.
Pyruvate => (S)-2-Acetolactate. (S)-2-Acetolactate + CO2 <=> 2 Pyruvate (R00226, EC 2.2.1.6). Catalysed by acetolactate synthase I/II/III large subunit: aldS (SRT_06630), ilvB (SRT_18770); acetolactate synthase I/III small subunit: ilvH (SRT_18760).
(S)-2-Acetolactate => (R)-2,3-Dihydroxy-3-methylbutanoate. (R)-2,3-Dihydroxy-3-methylbutanoate + NADP+ <=> (S)-2-Acetolactate + NADPH + H+ (R04439, EC 1.1.1.86). Catalysed by ketol-acid reductoisomerase: ilvC (SRT_18750).
(R)-2,3-Dihydroxy-3-methylbutanoate => 3-Methyl-2-oxobutanoic acid. (R)-2,3-Dihydroxy-3-methylbutanoate <=> 3-Methyl-2-oxobutanoic acid + H2O (R04441, EC 4.2.1.9). Catalysed by dihydroxy-acid dehydratase: SRT_20470.
Pantetheine => Pantetheine 4'-phosphate. ATP + Pantetheine <=> ADP + Pantetheine 4'-phosphate (R02971, EC 2.7.1.33). Catalysed by type I pantothenate kinase: coaA.
N-((R)-Pantothenoyl)-L-cysteine => (R)-4'-Phosphopantothenoyl-L-cysteine. ATP + N-((R)-Pantothenoyl)-L-cysteine <=> ADP + (R)-4'-Phosphopantothenoyl-L-cysteine (R04391, EC 2.7.1.33). Catalysed by type I pantothenate kinase: coaA.

Modules complete in this genome:
Valine/isoleucine biosynthesis, pyruvate => valine / 2-oxobutanoate => isoleucine (M00019)
